superpathway of guanosine nucleotides degradation (plants)

Organism: Arabidopsis lyrata
Source: AlyrataCyc enzyme list, placed on PMN pathways by enzyme name (computationally predicted pathway/genome database)

Steps:
[guanosine nucleotides degradation II]
1. GMP + H2O => guanosine + phosphate (EC 3.1.3.5; RXN-7609)
   no enzyme is linked to this step in the database
2. guanosine + H2O => D-ribofuranose + guanine (EC 3.2.2.1; RXN0-366)
   no enzyme is linked to this step in the database
3. H+ + H2O + guanine => xanthine + ammonium (EC 3.5.4.3; GUANINE-DEAMINASE-RXN)
   enzyme: guanine deaminase, encoded by AL6G40360, AL3G15740
4. xanthine + NAD+ + H2O <=> urate + NADH + H+ (EC 1.17.1.4; RXN0-901)
   enzyme: xanthine:NAD+ oxidoreductase, encoded by AL7G13020, AL6G50970, AL7G13260, AL7G16310
[guanosine nucleotides degradation I]
5. H+ + H2O + guanosine => ammonium + xanthosine (EC 3.5.4.15; GUANOSINE-DEAMINASE-RXN)
   no enzyme is linked to this step in the database
   follows step 1
6. xanthosine + H2O => D-ribofuranose + xanthine (EC 3.2.2.1; RXN0-363)
   no enzyme is linked to this step in the database

Genes (6): AL6G40360, AL3G15740, AL7G13020, AL6G50970, AL7G13260, AL7G16310

Identifier: PWY-6595
Pathway class: Guanosine Nucleotide Degradation
Part of: purine nucleotides degradation I (plants)
Sub-pathways: guanosine nucleotides degradation II; guanosine nucleotides degradation I
Linked pathways: urate -> urate conversion to allantoin I
Evidence in the reference record: curator inference

Summary (from the reference record of this pathway):
In most plants, purine nucleotides are completely degraded to CO2 and ammonia via the ureides (S)-(+)-allantoin and allantoate. This degradation proceeds via the intermediates xanthine and urate. The initial step of GMP degradation is the conversion of GMP to guanosine, which can be degraded to xanthine in two ways (via guanine or xanthosine) depending on the order in which a deaminase and a nucleosidase act. Studies in tea leaves and cultured Catharanthus roseus cells showed that guanosine deaminase activity was much higher than that of guanine deaminase. It indicates the degradation pathway of GMP via xanthosine is likely to be the major route in this plant. However, the guanosine deaminase enzymatic activity has not been reported from other sources. Regardless of the exact steps leading to its formation, xanthine is converted to urate by xanthine dehydrogenase [PMID 14726515], and the latter is converted to (S)-(+)-allantoin as described in urate conversion to allantoin I. The plant pathway is very similar to that found in mammals. However, mammals do not have the enzyme guanosine deaminase (EC 3.5.4.15) [PMID 14725335] (see purine nucleotides degradation II (aerobic)).
